Gut microbiome atlas model msp_0902: Folate biosynthesis
Organism: unclassified Oscillospiraceae (metagenomic species pangenome msp_0902)
4 reactions.
The model file names no subsystems; reactions are grouped by the subsystem or pathway that their identifiers have in BiGG, VMH, KEGG or MetaCyc, so a group may be only a fragment of its pathway.

1. chorismate:L-glutamine aminotransferase (rxn01257), EC 2.6.1.85
   L-Glutamine + Chorismate => L-Glutamate + ADC  (cytosol)

2. Tetrahydrofolate:L-glutamate gamma-ligase (ADP-forming) (rxn00689), EC 6.3.2.17
   ATP + L-Glutamate + Tetrahydrofolate => ADP + Phosphate + H+ + THF-L-glutamate  (cytosol)

3. 7,8-dihydropteroate:L-glutamate ligase (ADP-forming) (rxn01603), EC 6.3.2.12, 6.3.2.17
   ATP + L-Glutamate + Dihydropteroate => ADP + Phosphate + H+ + Dihydrofolate  (cytosol)

4. 4-amino-4-deoxychorismate pyruvate-lyase (rxn03841), EC 4.1.3.38
   ADC => Pyruvate + H+ + ABEE  (cytosol)